Pathway: Lipoic acid metabolism - Mycobacterium stomatepiae
KEGG pathway msto00785
Organism: Mycobacterium stomatepiae (Prokaryotes > Bacteria > Actinomycetota > Mycobacterium)
The steps and any description are KEGG's general ones. This genome's genes are matched to them by orthology.
Class: Metabolism > Metabolism of cofactors and vitamins

Pyruvate oxidation, pyruvate => acetyl-CoA (module M00307, complete in this genome)
(1) Pyruvate + Thiamin diphosphate => 2-(alpha-Hydroxyethyl)thiamine diphosphate. Pyruvate + Thiamin diphosphate <=> 2-(alpha-Hydroxyethyl)thiamine diphosphate + CO2 (R00014, EC 1.2.4.1). Catalysed by pyruvate dehydrogenase E1 component subunit alpha: pdhA (MSTO_04670); pyruvate dehydrogenase E1 component subunit beta: acoB (MSTO_04660); pyruvate dehydrogenase E1 component: aceE (MSTO_01160).
(2) 2-(alpha-Hydroxyethyl)thiamine diphosphate + Enzyme N6-(lipoyl)lysine <=> [Dihydrolipoyllysine-residue acetyltransferase] S-acetyldihydrolipoyllysine + Thiamin diphosphate (R03270, EC 1.2.4.1). Catalysed by pyruvate dehydrogenase E1 component subunit alpha: pdhA; pyruvate dehydrogenase E1 component subunit beta: acoB; pyruvate dehydrogenase E1 component: aceE.
(3) [Dihydrolipoyllysine-residue acetyltransferase] S-acetyldihydrolipoyllysine => Acetyl-CoA + Enzyme N6-(dihydrolipoyl)lysine. Acetyl-CoA + Enzyme N6-(dihydrolipoyl)lysine <=> CoA + [Dihydrolipoyllysine-residue acetyltransferase] S-acetyldihydrolipoyllysine (R02569, EC 2.3.1.12). Catalysed by pyruvate dehydrogenase E2 component (dihydrolipoyllysine-residue acetyltransferase): MSTO_01800, MSTO_04640.
* Alternative to steps 1-3: Pyruvate => Acetyl-CoA. Pyruvate + CoA + NAD+ <=> Acetyl-CoA + CO2 + NADH + H+ (R00209, EC 1.2.1.104). Catalysed by pyruvate dehydrogenase E1 component subunit alpha: pdhA; pyruvate dehydrogenase E1 component subunit beta: acoB; pyruvate dehydrogenase E1 component: aceE; dihydrolipoyl dehydrogenase: lpd (MSTO_31820); pyruvate dehydrogenase E2 component (dihydrolipoyllysine-residue acetyltransferase): MSTO_01800, MSTO_04640. Alternatively: 2 Reduced ferredoxin + Acetyl-CoA + CO2 + 2 H+ <=> 2 Oxidized ferredoxin + Pyruvate + CoA (R01196, EC 1.2.7.1). Catalysed by pyruvate ferredoxin oxidoreductase gamma subunit: MSTO_36520.
(4) Enzyme N6-(dihydrolipoyl)lysine <=> Enzyme N6-(lipoyl)lysine. Enzyme N6-(dihydrolipoyl)lysine + NAD+ <=> Enzyme N6-(lipoyl)lysine + NADH + H+ (R07618, EC 1.8.1.4). Catalysed by dihydrolipoyl dehydrogenase: lpd.

Lipoic acid biosynthesis, plants and bacteria, octanoyl-ACP => dihydrolipoyl-E2/H (module M00881, complete in this genome)
(1) Octanoyl-[acp] => [Lipoyl-carrier protein E2]-N6-octanoyl-L-lysine. Octanoyl-[acp] + Lipoyl-carrier protein E2 <=> [Lipoyl-carrier protein E2]-N6-octanoyl-L-lysine + Acyl-carrier protein (R12427, EC 2.3.1.181). Catalysed by lipoyl(octanoyl) transferase: lipB (MSTO_01760).
(2) [Lipoyl-carrier protein E2]-N6-octanoyl-L-lysine => Enzyme N6-(dihydrolipoyl)lysine. [Lipoyl-carrier protein E2]-N6-octanoyl-L-lysine + [Fe-S] cluster scaffold protein carrying a [4Fe-4S]2+ cluster + 2 S-Adenosyl-L-methionine + 2 Reduced [2Fe-2S] ferredoxin + 8 H+ <=> Enzyme N6-(dihydrolipoyl)lysine + [Fe-S] cluster scaffold protein + 2 Hydrogen sulfide + 4 Fe2+ + 2 L-Methionine + 2 5'-Deoxyadenosine + 2 Oxidized [2Fe-2S] ferredoxin (R12423, EC 2.8.1.8). Catalysed by lipoyl synthase: lipA (MSTO_01750).
(3) From the substrate of step 1: Octanoyl-[acp] => [Glycine cleavage system H]-N6-octanoyl-L-lysine. Octanoyl-[acp] + Glycine cleavage system H <=> [Glycine cleavage system H]-N6-octanoyl-L-lysine + Acyl-carrier protein (R12428, EC 2.3.1.181). Catalysed by lipoyl(octanoyl) transferase: lipB.
(4) [Glycine cleavage system H]-N6-octanoyl-L-lysine => Dihydrolipoylprotein. [Glycine cleavage system H]-N6-octanoyl-L-lysine + [Fe-S] cluster scaffold protein carrying a [4Fe-4S]2+ cluster + 2 S-Adenosyl-L-methionine + 2 Reduced [2Fe-2S] ferredoxin + 8 H+ <=> Dihydrolipoylprotein + [Fe-S] cluster scaffold protein + 2 Hydrogen sulfide + 4 Fe2+ + 2 L-Methionine + 2 5'-Deoxyadenosine + 2 Oxidized [2Fe-2S] ferredoxin (R12424, EC 2.8.1.8). Catalysed by lipoyl synthase: lipA.

Glycine cleavage system (module M00621, complete in this genome)
(1) Glycine + Lipoylprotein <=> [Protein]-S8-aminomethyldihydrolipoyllysine + CO2 (R03425, EC 1.4.4.2). Catalysed by glycine cleavage system P protein (glycine dehydrogenase): gcvP (MSTO_07650).
(2) [Protein]-S8-aminomethyldihydrolipoyllysine + Tetrahydrofolate <=> Dihydrolipoylprotein + 5,10-Methylenetetrahydrofolate + Ammonia (R04125, EC 2.1.2.10). Catalysed by glycine cleavage system T protein (aminomethyltransferase): gcvT (MSTO_01850).
(3) Dihydrolipoylprotein <=> Lipoylprotein. Dihydrolipoylprotein + NAD+ <=> Lipoylprotein + NADH + H+ (R03815, EC 1.8.1.4). Catalysed by dihydrolipoyl dehydrogenase: lpd.
(4) From the substrate of step 2: Glycine + Tetrahydrofolate => Ammonia + 5,10-Methylenetetrahydrofolate. Glycine + Tetrahydrofolate + NAD+ <=> 5,10-Methylenetetrahydrofolate + Ammonia + CO2 + NADH + H+ (R01221, EC 1.4.1.27). Catalysed by glycine cleavage system P protein (glycine dehydrogenase): gcvP; dihydrolipoyl dehydrogenase: lpd; glycine cleavage system T protein (aminomethyltransferase): gcvT; glycine cleavage system H protein: gcvH (MSTO_07710).

Further reactions
* 2-Oxoglutarate + Thiamin diphosphate => 3-Carboxy-1-hydroxypropyl-ThPP. 2-Oxoglutarate + Thiamin diphosphate <=> 3-Carboxy-1-hydroxypropyl-ThPP + CO2 (R00621, EC 1.2.4.2). Catalysed by multifunctional 2-oxoglutarate metabolism enzyme: kgd (MSTO_53060).
* 3-Carboxy-1-hydroxypropyl-ThPP + Enzyme N6-(lipoyl)lysine <=> [Dihydrolipoyllysine-residue succinyltransferase] S-succinyldihydrolipoyllysine + Thiamin diphosphate (R03316, EC 1.2.4.2). Catalysed by multifunctional 2-oxoglutarate metabolism enzyme: kgd.
* Links Thiamin diphosphate + 3-Methyl-2-oxobutanoic acid and 2-Methyl-1-hydroxypropyl-ThPP. 3-Methyl-2-oxobutanoic acid + Thiamin diphosphate <=> 2-Methyl-1-hydroxypropyl-ThPP + CO2 (R07599, EC 1.2.4.4). Catalysed by 2-oxoisovalerate dehydrogenase E1 component: bkdA (MSTO_21860).
* Links 2-Methyl-1-hydroxypropyl-ThPP + Enzyme N6-(lipoyl)lysine and Thiamin diphosphate + [Dihydrolipoyllysine-residue (2-methylpropanoyl)transferase] S-(2-methylpropanoyl)dihydrolipoyllysine. 2-Methyl-1-hydroxypropyl-ThPP + Enzyme N6-(lipoyl)lysine <=> [Dihydrolipoyllysine-residue (2-methylpropanoyl)transferase] S-(2-methylpropanoyl)dihydrolipoyllysine + Thiamin diphosphate (R07600, EC 1.2.4.4). Catalysed by 2-oxoisovalerate dehydrogenase E1 component: bkdA.
* Links Thiamin diphosphate + 4-Methyl-2-oxopentanoate and 3-Methyl-1-hydroxybutyl-ThPP. 4-Methyl-2-oxopentanoate + Thiamin diphosphate <=> 3-Methyl-1-hydroxybutyl-ThPP + CO2 (R07601, EC 1.2.4.4). Catalysed by 2-oxoisovalerate dehydrogenase E1 component: bkdA.
* Links 3-Methyl-1-hydroxybutyl-ThPP + Enzyme N6-(lipoyl)lysine and Thiamin diphosphate + [Dihydrolipoyllysine-residue (2-methylpropanoyl)transferase] S-(3-methylbutanoyl)dihydrolipoyllysine. 3-Methyl-1-hydroxybutyl-ThPP + Enzyme N6-(lipoyl)lysine <=> [Dihydrolipoyllysine-residue (2-methylpropanoyl)transferase] S-(3-methylbutanoyl)dihydrolipoyllysine + Thiamin diphosphate (R07602, EC 1.2.4.4). Catalysed by 2-oxoisovalerate dehydrogenase E1 component: bkdA.
* Links Thiamin diphosphate + (S)-3-Methyl-2-oxopentanoic acid and 2-Methyl-1-hydroxybutyl-ThPP. (S)-3-Methyl-2-oxopentanoic acid + Thiamin diphosphate <=> 2-Methyl-1-hydroxybutyl-ThPP + CO2 (R07603, EC 1.2.4.4). Catalysed by 2-oxoisovalerate dehydrogenase E1 component: bkdA.
* Links 2-Methyl-1-hydroxybutyl-ThPP + Enzyme N6-(lipoyl)lysine and Thiamin diphosphate + [Dihydrolipoyllysine-residue (2-methylpropanoyl)transferase] S-(2-methylbutanoyl)dihydrolipoyllysine. 2-Methyl-1-hydroxybutyl-ThPP + Enzyme N6-(lipoyl)lysine <=> [Dihydrolipoyllysine-residue (2-methylpropanoyl)transferase] S-(2-methylbutanoyl)dihydrolipoyllysine + Thiamin diphosphate (R07604, EC 1.2.4.4). Catalysed by 2-oxoisovalerate dehydrogenase E1 component: bkdA.
* [Dihydrolipoyllysine-residue succinyltransferase] S-succinyldihydrolipoyllysine => Succinyl-CoA + Enzyme N6-(dihydrolipoyl)lysine. Succinyl-CoA + Enzyme N6-(dihydrolipoyl)lysine <=> CoA + [Dihydrolipoyllysine-residue succinyltransferase] S-succinyldihydrolipoyllysine (R02570, EC 2.3.1.61). Catalysed by multifunctional 2-oxoglutarate metabolism enzyme: kgd.

Modules complete in this genome
* Glycine cleavage system (M00621)
* Pyruvate oxidation, pyruvate => acetyl-CoA (M00307)
* Lipoic acid biosynthesis, plants and bacteria, octanoyl-ACP => dihydrolipoyl-E2/H (M00881)
